Regulon: Kalax.0363s0007 targets
Species: Kalanchoe marnieriana
Database: PlantRegMap
Method: promoter scan with the factor's binding motif, no further support

Genes with the motif in their promoter (678):
Kalax.0402s0042, Kalax.0081s0008, Kalax.0280s0014, Kalax.0011s0207, Kalax.0066s0078, Kalax.0873s0005, Kalax.0012s0257, Kalax.0775s0003, Kalax.0026s0031, Kalax.0012s0190, Kalax.0110s0048, Kalax.0274s0040, Kalax.0449s0001, Kalax.2834s0001, Kalax.0005s0036, Kalax.0672s0033, Kalax.0341s0014, Kalax.0329s0046, Kalax.0594s0006, Kalax.0058s0012, Kalax.0383s0027, Kalax.0041s0094, Kalax.0511s0009, Kalax.0028s0037, Kalax.1418s0005,
Kalax.0181s0004, Kalax.0860s0012, Kalax.0227s0032, Kalax.0082s0077, Kalax.0047s0112, Kalax.0139s0084, Kalax.0822s0002, Kalax.0071s0006, Kalax.0299s0037, Kalax.0404s0020, Kalax.0070s0066, Kalax.0107s0015, Kalax.0145s0004, Kalax.0163s0030, Kalax.0035s0096, Kalax.0592s0021, Kalax.0122s0063, Kalax.0099s0051, Kalax.0748s0006, Kalax.0122s0017, Kalax.0670s0020, Kalax.0016s0003, Kalax.0132s0043, Kalax.0161s0008, Kalax.0026s0020,
Kalax.0409s0010, Kalax.0771s0014, Kalax.1804s0001, Kalax.1123s0007, Kalax.0229s0072, Kalax.0163s0031, Kalax.0865s0014, Kalax.0054s0118, Kalax.0105s0049, Kalax.0102s0032, Kalax.0336s0029, Kalax.0245s0011, Kalax.0035s0022, Kalax.0788s0007, Kalax.0895s0002, Kalax.0544s0033, Kalax.0543s0022, Kalax.0234s0018, Kalax.0875s0005, Kalax.1088s0007, Kalax.0122s0062, Kalax.0196s0002, Kalax.0009s0031, Kalax.0485s0017, Kalax.0002s0019,
Kalax.0732s0009, Kalax.0064s0072, Kalax.0005s0243, Kalax.0247s0016, Kalax.0011s0075, Kalax.0142s0015, Kalax.0236s0029, Kalax.0016s0145, Kalax.0600s0024, Kalax.0258s0032, Kalax.0345s0047, Kalax.0891s0001, Kalax.0097s0020, Kalax.0176s0003, Kalax.1569s0002, Kalax.0592s0020, Kalax.0239s0045, Kalax.0140s0007, Kalax.0011s0163, Kalax.0172s0012, Kalax.0364s0020, Kalax.0002s0190, Kalax.0057s0001, Kalax.0393s0009, Kalax.0303s0044,
Kalax.0198s0008, Kalax.0080s0024, Kalax.0487s0030, Kalax.0241s0003, Kalax.0403s0012, Kalax.0069s0058, Kalax.0226s0014, Kalax.0067s0095, Kalax.0007s0144, Kalax.0227s0041, Kalax.0161s0002, Kalax.0006s0181, Kalax.0429s0003, Kalax.0401s0017, Kalax.0985s0003, Kalax.0190s0055, Kalax.0081s0102, Kalax.0349s0041, Kalax.0043s0092, Kalax.0669s0016, Kalax.1046s0007, Kalax.0080s0045, Kalax.0206s0049, Kalax.0205s0061, Kalax.0332s0024,
Kalax.0016s0157, Kalax.0016s0114, Kalax.0648s0003, Kalax.0243s0042, Kalax.0084s0018, Kalax.0284s0027, Kalax.0156s0012, Kalax.0382s0001, Kalax.0222s0008, Kalax.0303s0007, Kalax.0384s0012, Kalax.0014s0045, Kalax.0165s0039, Kalax.0117s0008, Kalax.0011s0099, Kalax.0013s0262, Kalax.0282s0027, Kalax.0037s0069, Kalax.0547s0002, Kalax.0368s0023, Kalax.0174s0056, Kalax.0280s0011, Kalax.0179s0078, Kalax.0016s0076, Kalax.0165s0058,
Kalax.0243s0017, Kalax.0066s0022, Kalax.0310s0007, Kalax.0018s0181, Kalax.0411s0020, Kalax.0943s0004, Kalax.1035s0003, Kalax.0776s0004, Kalax.0009s0039, Kalax.0179s0012, Kalax.0136s0090, Kalax.0062s0101, Kalax.0249s0018, Kalax.0492s0039, Kalax.0401s0003, Kalax.0039s0107, Kalax.0049s0026, Kalax.1166s0003, Kalax.0004s0163, Kalax.0905s0014, Kalax.0060s0047, Kalax.0208s0026, Kalax.1430s0003, Kalax.1389s0003, Kalax.0105s0066,
Kalax.0250s0013, Kalax.0593s0021, Kalax.0998s0004, Kalax.0307s0043, Kalax.0021s0011, Kalax.1246s0006, Kalax.0020s0040, Kalax.0153s0020, Kalax.0374s0011, Kalax.0044s0071, Kalax.0166s0064, Kalax.0888s0002, Kalax.0022s0200, Kalax.0341s0013, Kalax.0189s0030, Kalax.0657s0001, Kalax.0279s0045, Kalax.0460s0023, Kalax.0134s0040, Kalax.0028s0193, Kalax.0045s0142, Kalax.0411s0029, Kalax.0166s0045, Kalax.0010s0171, Kalax.0093s0040,
Kalax.0125s0034, Kalax.0414s0005, Kalax.0020s0065, Kalax.0164s0057, Kalax.0871s0005, Kalax.0524s0021, Kalax.0129s0062, Kalax.0008s0034, Kalax.0019s0145, Kalax.0087s0065, Kalax.1074s0001, Kalax.1359s0005, Kalax.0828s0005, Kalax.0726s0004, Kalax.0828s0015, Kalax.0644s0010, Kalax.0028s0139, Kalax.0675s0024, Kalax.0073s0060, Kalax.0987s0007, Kalax.0836s0013, Kalax.0286s0021, Kalax.0090s0015, Kalax.1205s0005, Kalax.1563s0002,
Kalax.0064s0070, Kalax.0585s0001, Kalax.0984s0007, Kalax.0335s0017, Kalax.0351s0052, Kalax.0586s0011, Kalax.1280s0005, Kalax.0001s0277, Kalax.0037s0043, Kalax.0009s0246, Kalax.0011s0076, Kalax.0010s0004, Kalax.0166s0001, Kalax.0674s0002, Kalax.0030s0147, Kalax.0097s0047, Kalax.1386s0005, Kalax.0928s0009, Kalax.1026s0005, Kalax.0117s0038, Kalax.0585s0009, Kalax.0055s0117, Kalax.0156s0066, Kalax.0006s0184, Kalax.0068s0052,
Kalax.0505s0017, Kalax.0839s0013, Kalax.0136s0089, Kalax.0009s0128, Kalax.0105s0020, Kalax.1264s0002, Kalax.0004s0252, Kalax.0375s0023, Kalax.0077s0057, Kalax.0075s0002, Kalax.0009s0022, Kalax.0919s0003, Kalax.0142s0060, Kalax.0857s0010, Kalax.0094s0001, Kalax.0006s0236, Kalax.0655s0019, Kalax.0024s0160, Kalax.0405s0022, Kalax.0563s0024, Kalax.0080s0004, Kalax.0061s0126, Kalax.0433s0005, Kalax.0591s0013, Kalax.0720s0005,
Kalax.0013s0075, Kalax.0229s0005, Kalax.0408s0045, Kalax.1059s0009, Kalax.1047s0002, Kalax.0119s0027, Kalax.0060s0072, Kalax.1248s0001, Kalax.0568s0011, Kalax.0948s0003, Kalax.0389s0021, Kalax.0255s0037, Kalax.1027s0002, Kalax.1035s0006, Kalax.0998s0005, Kalax.0077s0074, Kalax.0016s0102, Kalax.0291s0035, Kalax.0738s0013, Kalax.1163s0001, Kalax.1183s0011, Kalax.0001s0260, Kalax.0621s0012, Kalax.0310s0049, Kalax.0057s0035,
Kalax.0006s0224, Kalax.0978s0006, Kalax.0843s0003, Kalax.0435s0036, Kalax.0041s0101, Kalax.0920s0005, Kalax.1369s0003, Kalax.0450s0003, Kalax.0354s0015, Kalax.0003s0231, Kalax.0672s0005, Kalax.1193s0010, Kalax.0163s0029, Kalax.0265s0035, Kalax.0043s0055, Kalax.0206s0016, Kalax.0024s0056, Kalax.0032s0119, Kalax.0310s0071, Kalax.0035s0066, Kalax.0389s0020, Kalax.1020s0006, Kalax.0003s0102, Kalax.0367s0013, Kalax.0026s0176,
Kalax.0061s0159, Kalax.0475s0016, Kalax.0072s0034, Kalax.0063s0046, Kalax.0020s0160, Kalax.0034s0054, Kalax.0549s0021, Kalax.0132s0061, Kalax.0085s0016, Kalax.0039s0063, Kalax.0280s0022, Kalax.0960s0003, Kalax.0383s0017, Kalax.0275s0024, Kalax.0061s0160, Kalax.0302s0049, Kalax.1351s0005, Kalax.0953s0007, Kalax.0119s0051, Kalax.0058s0096, Kalax.0179s0002, Kalax.0354s0043, Kalax.0303s0029, Kalax.0779s0012, Kalax.0146s0001,
Kalax.0052s0007, Kalax.0638s0009, Kalax.0056s0115, Kalax.0299s0007, Kalax.0450s0004, Kalax.0513s0004, Kalax.0033s0106, Kalax.0002s0144, Kalax.0503s0020, Kalax.0159s0059, Kalax.0057s0132, Kalax.0485s0012, Kalax.0144s0042, Kalax.1264s0005, Kalax.0297s0055, Kalax.0256s0009, Kalax.1649s0003, Kalax.0038s0072, Kalax.0389s0023, Kalax.0634s0026, Kalax.0990s0008, Kalax.0127s0064, Kalax.1080s0013, Kalax.0646s0008, Kalax.0214s0009,
Kalax.0034s0137, Kalax.0231s0023, Kalax.0236s0008, Kalax.0086s0038, Kalax.0126s0041, Kalax.0023s0069, Kalax.0050s0108, Kalax.0609s0004, Kalax.0141s0061, Kalax.1101s0005, Kalax.0134s0046, Kalax.0575s0018, Kalax.0065s0102, Kalax.0429s0027, Kalax.0764s0016, Kalax.0002s0264, Kalax.0256s0042, Kalax.0325s0027, Kalax.0665s0013, Kalax.0239s0025, Kalax.0300s0007, Kalax.0102s0077, Kalax.0605s0027, Kalax.0555s0031, Kalax.0287s0008,
Kalax.0086s0082, Kalax.0007s0009, Kalax.0989s0017, Kalax.0003s0149, Kalax.0030s0149, Kalax.1278s0004, Kalax.0004s0175, Kalax.0009s0097, Kalax.0178s0047, Kalax.0245s0019, Kalax.0491s0008, Kalax.0148s0021, Kalax.0435s0037, Kalax.0006s0242, Kalax.0238s0061, Kalax.0237s0050, Kalax.1366s0001, Kalax.0133s0065, Kalax.0051s0125, Kalax.0235s0008, Kalax.0151s0037, Kalax.0011s0208, Kalax.1107s0010, Kalax.0007s0072, Kalax.0023s0080,
Kalax.0102s0065, Kalax.0037s0120, Kalax.0214s0022, Kalax.0035s0085, Kalax.0001s0092, Kalax.0558s0007, Kalax.1351s0006, Kalax.0093s0025, Kalax.0491s0014, Kalax.0579s0021, Kalax.0409s0033, Kalax.0905s0002, Kalax.0280s0052, Kalax.0477s0025, Kalax.0448s0021, Kalax.0618s0015, Kalax.0038s0136, Kalax.0658s0008, Kalax.1824s0001, Kalax.0029s0078, Kalax.0820s0017, Kalax.1371s0002, Kalax.0672s0032, Kalax.1035s0007, Kalax.0082s0078,
Kalax.0174s0053, Kalax.0049s0036, Kalax.0287s0014, Kalax.0684s0008, Kalax.0555s0020, Kalax.0255s0044, Kalax.0147s0007, Kalax.0019s0066, Kalax.0435s0007, Kalax.0011s0097, Kalax.0013s0145, Kalax.1771s0001, Kalax.1141s0004, Kalax.0675s0021, Kalax.0568s0030, Kalax.0229s0073, Kalax.0037s0129, Kalax.0390s0018, Kalax.0097s0093, Kalax.0125s0033, Kalax.0499s0012, Kalax.0296s0039, Kalax.0073s0090, Kalax.0032s0036, Kalax.0179s0013,
Kalax.0055s0016, Kalax.0191s0037, Kalax.0061s0083, Kalax.0033s0142, Kalax.0350s0005, Kalax.0023s0137, Kalax.0556s0017, Kalax.0126s0021, Kalax.0212s0017, Kalax.0233s0029, Kalax.0132s0060, Kalax.0471s0016, Kalax.0285s0002, Kalax.0129s0047, Kalax.0861s0013, Kalax.0116s0017, Kalax.0007s0117, Kalax.0028s0120, Kalax.0146s0046, Kalax.0026s0007, Kalax.0010s0144, Kalax.0508s0018, Kalax.0040s0055, Kalax.0693s0021, Kalax.0010s0194,
Kalax.0014s0186, Kalax.0286s0043, Kalax.0351s0020, Kalax.0269s0045, Kalax.0068s0040, Kalax.0355s0007, Kalax.0097s0050, Kalax.0290s0006, Kalax.0216s0020, Kalax.0280s0012, Kalax.0310s0072, Kalax.0100s0003, Kalax.0120s0035, Kalax.0655s0001, Kalax.0255s0040, Kalax.0335s0016, Kalax.0043s0068, Kalax.0058s0025, Kalax.0536s0001, Kalax.0013s0032, Kalax.0148s0048, Kalax.0209s0036, Kalax.0097s0049, Kalax.0033s0088, Kalax.0793s0030,
Kalax.0110s0032, Kalax.0038s0137, Kalax.0500s0012, Kalax.0036s0033, Kalax.0001s0055, Kalax.0125s0030, Kalax.0776s0002, Kalax.0920s0008, Kalax.0585s0006, Kalax.0970s0002, Kalax.0558s0027, Kalax.0466s0003, Kalax.0267s0043, Kalax.0118s0057, Kalax.0777s0011, Kalax.0027s0070, Kalax.0474s0023, Kalax.0235s0002, Kalax.0229s0053, Kalax.0297s0054, Kalax.0190s0003, Kalax.0239s0014, Kalax.0022s0193, Kalax.0183s0026, Kalax.0001s0056,
Kalax.0105s0014, Kalax.0152s0012, Kalax.0002s0297, Kalax.0008s0127, Kalax.0856s0015, Kalax.0911s0007, Kalax.1538s0001, Kalax.0272s0021, Kalax.0002s0082, Kalax.0024s0026, Kalax.0067s0017, Kalax.1183s0009, Kalax.0543s0011, Kalax.0229s0039, Kalax.0377s0018, Kalax.0072s0051, Kalax.0217s0079, Kalax.0311s0047, Kalax.0646s0016, Kalax.0061s0089, Kalax.0734s0008, Kalax.0080s0025, Kalax.0055s0038, Kalax.0024s0144, Kalax.0254s0001,
Kalax.0024s0027, Kalax.0010s0118, Kalax.0044s0157, Kalax.0526s0010, Kalax.0056s0066, Kalax.0037s0042, Kalax.0034s0077, Kalax.0104s0008, Kalax.0168s0019, Kalax.0189s0071, Kalax.0187s0013, Kalax.0236s0049, Kalax.0227s0031, Kalax.0451s0037, Kalax.0018s0091, Kalax.0010s0038, Kalax.0577s0009, Kalax.0027s0146, Kalax.0033s0080, Kalax.0573s0009, Kalax.0905s0013, Kalax.0003s0230, Kalax.0234s0022, Kalax.0197s0017, Kalax.0030s0148,
Kalax.0721s0012, Kalax.0232s0013, Kalax.0013s0147, Kalax.0641s0010, Kalax.0643s0030, Kalax.1015s0008, Kalax.0284s0002, Kalax.0241s0019, Kalax.0407s0030, Kalax.0688s0014, Kalax.0040s0013, Kalax.0394s0028, Kalax.0476s0030, Kalax.0243s0008, Kalax.0182s0018, Kalax.0368s0028, Kalax.0035s0105, Kalax.0103s0046, Kalax.0580s0025, Kalax.0328s0003, Kalax.0726s0014, Kalax.0155s0052, Kalax.0395s0010, Kalax.0114s0063, Kalax.0049s0009,
Kalax.0670s0031, Kalax.0620s0006, Kalax.0222s0029, Kalax.0958s0008, Kalax.0161s0007, Kalax.0978s0005, Kalax.0050s0035, Kalax.0060s0025, Kalax.0046s0034, Kalax.0021s0049, Kalax.1430s0002, Kalax.0280s0041, Kalax.0177s0054, Kalax.0061s0140, Kalax.0125s0038, Kalax.0300s0002, Kalax.0010s0170, Kalax.0059s0055, Kalax.0754s0005, Kalax.0605s0011, Kalax.0003s0039, Kalax.0167s0022, Kalax.0173s0014, Kalax.0267s0025, Kalax.0045s0027,
Kalax.0083s0003, Kalax.0314s0006, Kalax.0108s0007, Kalax.0332s0021, Kalax.0057s0146, Kalax.0027s0038, Kalax.0039s0167, Kalax.0984s0005, Kalax.0271s0019, Kalax.1301s0002, Kalax.0026s0121, Kalax.0421s0013, Kalax.0462s0008, Kalax.0071s0007, Kalax.0408s0046, Kalax.0585s0005, Kalax.0545s0002, Kalax.0572s0016, Kalax.0741s0014, Kalax.0026s0023, Kalax.0283s0030, Kalax.1015s0010, Kalax.2587s0001, Kalax.0007s0127, Kalax.0240s0034,
Kalax.0242s0022, Kalax.0126s0065, Kalax.0582s0011
